Chromatin organisation > organelle machinery
Oryza sativa ssp. indica, MapMan bin assignment (PLAZA 5.0)

Identifier: 12.6
Parent bin: Chromatin organisation
Child terms with annotated genes: Chromatin organisation > organelle machinery > SWI-B chromatin-remodeling complexes (4); Chromatin organisation > organelle machinery > plastid nucleoid-associated activities (2)

Chromatin organisation > organelle machinery > SWI-B chromatin-remodeling complexes (4):
OsR498G1221689600.01, OsR498G0307086400.01, OsR498G0202897600.01, OsR498G0307097900.01

Chromatin organisation > organelle machinery > plastid nucleoid-associated activities (2):
- OsR498G0306253300.01
- OsR498G1221725400.01
